Organism: Rattus norvegicus

Inferred computationally, by protein orthology, from the curated human pathway; names of forms and residue numbers follow that pathway's proteins.

Steps, following the curated links (steps without a link are placed after those that make their inputs):

Step 1: DKK and KRM bind LRP5/6
DKK [extracellular region] + LRP5/6 [plasma membrane] + KRM1/2 [plasma membrane] → KRM:DKK:LRP5/6 [plasma membrane]
Where:
  DKK = any of D3Z9J1, DKK2, DKK4
  LRP5/6 = any of LRP6, A0A8I6G721
  KRM1/2 = any of Kremen2, Kremen1
  KRM:DKK:LRP5/6 = complex of DKK, LRP5/6, KRM1/2
Evidence (PubMed): 22000856, 17143291, 21944579, 18502762, 20093360, 12167704, 22000855, 11357136, 12527209, 12897152, 11137016, 12050670, 21984209, 11433302, 11448771, 11742004
Followed by: step 2

Step 2: DKK promotes clathrin-dependent internalization of LRP6
KRM:DKK:LRP5/6 [plasma membrane] → KRM:DKK:LRP5/6 [early endosome membrane]
Evidence (PubMed): 20053636, 18606139

Step 3: SOST binds LRP5/6
LRP5/6 [plasma membrane] + SOST [extracellular region] → SOST:LRP5/6 [plasma membrane]
Where:
  SOST:LRP5/6 = complex of LRP5/6, SOST
Evidence (PubMed): 15778503, 15908424, 19208630

Participating genes (8): A0A8I6G721, D3Z9J1, Dkk2, Dkk4, Kremen1, Kremen2, Lrp6, Sost

Pathway: Negative regulation of TCF-dependent signaling by WNT ligand antagonists
Reactome R-RNO-3772470; GO: negative regulation of canonical Wnt signaling pathway (GO:0090090)

Parent pathway: TCF dependent signaling in response to WNT

Evidence (PubMed): 10383463, 9450748, 17143291, 18322270, 12775774, 15908424, 10347172, 11448771, 11357136